(R)-mevalonate biosynthesis in Eremothecium cymbalariae DBVPG#7215

Class: Metabolic intermediate biosynthesis. Proteins placed by automatic annotation (unreviewed entries).

Sub-pathway: (R)-mevalonate from acetyl-CoA
Step 3 of 3: hydroxymethylglutaryl-CoA reductase (NADPH) (EC 1.1.1.34). Genes: Ecym_1136 (G8JMN3)
  (R)-mevalonate + 2 NADP(+) + CoA = (3S)-3-hydroxy-3-methylglutaryl-CoA + 2 NADPH + 2 H(+) [RHEA:15989]
